One subsystem of Chlorella Ohadii GEM (fayazsoleymani/c_ohadii_GEM), a genome-scale metabolic model of Chlorella ohadii: 9 reactions and 16 genes.
The model file names no subsystems; reactions are grouped by the subsystem or pathway that their identifiers have in BiGG, VMH, KEGG or MetaCyc, so a group may be only a fragment of its pathway.

reaction | equation | compartment | EC | gene rule | PMID
pyruvate:ferredoxin oxidoreductase;pyruvate synthase;pyruvate-ferredoxin oxidoreductase;pyruvate ferredoxin oxidoreductase | coenzyme A + pyruvate + 2 Oxidized-ferredoxins => acetyl-CoA + CO2 + H+ + 2 Reduced-ferredoxins | cytoplasm | 1.2.7.1 | KAI7839640.1 | -
malate dehydrogenase;malate dehydrogenase (NAD-linked);malate dehydrogenase (NAD)_cytoplasm | (S)-malate [cytoplasm] + NAD+ [cytoplasm] => pmet_MALATE-DEH-RXN [0] | several | 1.1.1.37 | KAI7836927.1 or (KAI7836254.1 and KAI7845353.1) or KAI7845195.1 | -
fumarase;fumarase B;fumarate hydratase;fumarase C;fumarase A | H2O + fumarate => (S)-malate | mitochondrion | 4.2.1.2 | KAI7836418.1 | -
D-threo-isocitrate hydro-lyase (cis-aconitate-forming);aconitate hydratase;aconitase | D-threo-isocitrate => cis-aconitate + H2O | mitochondrion | - | KAI7840319.1 | -
citrate dehydratase;aconitase;aconitate hydratase;citrate hydro-lyase;citrate hydro-lyase (cis-aconitate-forming);Cytoplasmic aconitate hydratase | cis-aconitate + H2O => citrate | mitochondrion | - | KAI7840319.1 | -
ATP-citrate lyase;ATP-citrate synthase_mitochondrion | ATP + citrate + coenzyme A => ADP + oxaloacetate + phosphate + acetyl-CoA | mitochondrion | 2.3.3.8 | KAI7836807.1 and KAI7841295.1 | -
succinyl-CoA synthetase;succinyl-CoA ligase;succinate-CoA ligase;succinyl-CoA synthetase (ADP-forming);Succinyl-CoA ligase | ADP + phosphate + succinyl-CoA => ATP + coenzyme A + succinate | mitochondrion | 6.2.1.5 | KAI7836378.1 and KAI7836379.1 and KAI7839672.1 | -
NADP+-dependent isocitrate dehydrogenase;NADP-dependent isocitrate dehydrogenase | 2-oxoglutarate + CO2 + NADPH => NADP+ + D-threo-isocitrate | cytoplasm | 1.1.1.42 | KAI7835418.1 | -
phosphoenolpyruvate carboxylase | phosphoenolpyruvate [cytoplasm] + hydrogencarbonate [cytoplasm] => pmet_PEPCARBOX-RXN [0] | several | 4.1.1.31 | KAI7840423.1 or KAI7840424.1 or KAI7846334.1 | - Closed in the default model.

Genes: KAI7839640.1, KAI7836807.1, KAI7841295.1, KAI7836927.1, KAI7836254.1, KAI7845353.1, KAI7845195.1, KAI7840319.1, KAI7836418.1, KAI7836378.1, KAI7836379.1, KAI7839672.1, KAI7835418.1, KAI7840423.1, KAI7840424.1, KAI7846334.1

Subsystem: reductive TCA cycle I